Path2Models BMID000000140792: Pentose phosphate pathway
Organism: Drosophila sechellia
19 reactions and 20 genes.
The model assigns no subsystems; reactions are grouped by the KEGG pathway of their KEGG reaction, so a group may be only a fragment of its pathway. Arrows are two-way because the pipeline did not curate directions.

reaction | equation | compartment | EC | gene rule | PMID
D-fructose-1,6-bisphosphate D-glyceraldehyde-3-phosphate-lyase (glycerone-phosphate-forming) | D-fructofuranose 1,6-bisphosphate(4-) <=> D-glyceraldehyde 3-phosphate + glycerone phosphate | intracellular | 4.1.2.13 | Ald1 or Ald2 | -
2-deoxy-D-ribose-5-phosphate acetaldehyde-lyase (D-glyceraldehyde-3-phosphate-forming) | D-glyceraldehyde 3-phosphate + acetaldehyde <=> 2-deoxy-D-ribofuranose 5-phosphate(2-) | intracellular | 4.1.2.4 | Dera | -
R02750 | H(+) + 2-deoxy-D-ribofuranose 5-phosphate(2-) + ADP <=> ATP + Deoxyribose | intracellular | 2.7.1.15 | LOC6615878 | -
Sedoheptulose-7-phosphate:D-glyceraldehyde-3-phosphate glycolaldehyde transferase | sedoheptulose 7-phosphate(2-) + D-glyceraldehyde 3-phosphate <=> D-xylulose 5-phosphate(2-) + D-ribose 5-phosphate | intracellular | 2.2.1.1 | LOC6618300 or LOC6607230 | -
ATP:D-ribose-5-phosphate diphosphotransferase | H(+) + AMP + 5-phosphoribosyl diphosphate <=> ATP + D-ribose 5-phosphate | intracellular | 2.7.6.1 | Prps | -
ATP:D-ribose 5-phosphotransferase | H(+) + ADP + D-ribose 5-phosphate <=> ATP + beta-D-ribose | intracellular | 2.7.1.15 | LOC6615878 | -
D-ribose-5-phosphate aldose-ketose-isomerase | D-ribulose 5-phosphate(2-) <=> D-ribose 5-phosphate | intracellular | 5.3.1.20, 5.3.1.6 | Rpi | -
D-Ribose 1,5-phosphomutase | alpha-D-ribose 1-phosphate(2-) <=> D-ribose 5-phosphate | intracellular | 5.4.2.2, 5.4.2.7 | Pgm2a or Pgm1 | -
D-Ribulose-5-phosphate 3-epimerase | D-xylulose 5-phosphate(2-) <=> D-ribulose 5-phosphate(2-) | intracellular | 5.1.3.1 | Rpe | -
6-phospho-D-gluconate:NADP+ 2-oxidoreductase (decarboxylating) | CO(2) + D-ribulose 5-phosphate(2-) + NADPH <=> 6-phosphonatooxy-D-gluconate + NADP(+) | intracellular | 1.1.1.-, 1.1.1.44 | Pgd | -
6-Phospho-D-glucono-1,5-lactone lactonohydrolase | H2O + 6-O-phosphono-D-glucono-1,5-lactone <=> H(+) + 6-phosphonatooxy-D-gluconate | intracellular | 3.1.1.31 | Pgls | -
D-glucose-6-phosphate:NADP+ 1-oxidoreductase | H(+) + 6-O-phosphono-D-glucono-1,5-lactone + NADPH <=> NADP(+) + beta-D-glucose 6-phosphate(2-) | intracellular | 1.1.1.49 | LOC6616532 or Zw | -
alpha-D-Glucose 6-phosphate ketol-isomerase | alpha-D-glucose 6-phosphate(2-) <=> beta-D-glucose 6-phosphate(2-) | intracellular | 5.1.3.15, 5.3.1.9 | Pgi or LOC6611188 | -
D-Fructose 6-phosphate:D-glyceraldehyde-3-phosphate glycolaldehyde transferase | D-xylulose 5-phosphate(2-) + D-erythrose 4-phosphate(2-) <=> D-glyceraldehyde 3-phosphate + beta-D-fructofuranose 6-phosphate(2-) | intracellular | 2.2.1.1 | LOC6618300 or LOC6607230 | -
sedoheptulose-7-phosphate:D-glyceraldehyde-3-phosphate glyceronetransferase | D-erythrose 4-phosphate(2-) + beta-D-fructofuranose 6-phosphate(2-) <=> sedoheptulose 7-phosphate(2-) + D-glyceraldehyde 3-phosphate | intracellular | 2.2.1.2 | Taldo | -
ATP:D-fructose-6-phosphate 1-phosphotransferase | H(+) + D-fructofuranose 1,6-bisphosphate(4-) + ADP <=> ATP + beta-D-fructofuranose 6-phosphate(2-) | intracellular | 2.7.1.11 | Pfk or fbp | -
D-Fructose-1,6-bisphosphate 1-phosphohydrolase | H2O + D-fructofuranose 1,6-bisphosphate(4-) <=> beta-D-fructofuranose 6-phosphate(2-) + phosphate | intracellular | 3.1.3.11 | fbp or Pfk | -
alpha-D-Glucose 6-phosphate ketol-isomerase | beta-D-fructofuranose 6-phosphate(2-) <=> alpha-D-glucose 6-phosphate(2-) | intracellular | 5.3.1.9 | Pgi | -
ADP:D-fructose-6-phosphate 1-phosphotransferase | H(+) + AMP + D-fructofuranose 1,6-bisphosphate(4-) <=> ADP + beta-D-fructofuranose 6-phosphate(2-) | intracellular | 2.7.1.146 | fbp or Pfk | -